Selenocysteinyl-tRNA(Sec) biosynthesis in Streptococcus henryi

Class: Aminoacyl-tRNA biosynthesis. Proteins placed by automatic annotation (unreviewed entries).

Sub-pathway: L-seryl-tRNA(Sec) from L-serine and tRNA(Sec)
Step 1 of 1: serine--tRNA ligase (EC 6.1.1.11). Genes: serS (SAMN02910293_02085, A0A1G6DB73)
  tRNA(Sec) + L-serine + ATP = L-seryl-tRNA(Sec) + AMP + diphosphate + H(+) [RHEA:42580]
  tRNA(Ser) + L-serine + ATP = L-seryl-tRNA(Ser) + AMP + diphosphate + H(+) [RHEA:12292]
